Organism: Homo sapiens

Predicted complexes listed under this subunit:
1. CFAP54, [this subunit] [hu.MAP3]

Subunit: SRMS